Flp/Tad pili in Limnoraphis sp. WC205

Genome GCA_022184905.1 (Cyanobacteriota); 1 of 12 orthologous groups present.

- TadD, Flp/Tad pilus assembly pilotin TadD, contains TPR repeats (COG5010): KA714_04565 (MCG5057281.1, 1516 aa), KA714_21565 (MCG5060492.1, 500 aa)
Not found in this genome: CpaA (COG4960), CpaB (COG3745), CpaC (COG4964), CpaE (COG4963), CpaF (COG4962), Flp (COG3847), RcpB (COG6008), TadB (COG4965), TadC (COG2064), TadE (COG4961), TadF (COG6007)
